A KEGG organism pathway
Organism: Nocardia brasiliensis (Prokaryotes > Bacteria > Actinomycetota > Nocardia)
Genes are placed on KEGG's reference pathway by orthology. The organism may not use every step.

## Reaction sequence 1 (genes listed for only part of it)
1) L-Tyrosine <=> 3-(4-Hydroxyphenyl)pyruvate. L-Tyrosine + 2-Oxoglutarate <=> 3-(4-Hydroxyphenyl)pyruvate + L-Glutamate (R00734, EC 2.6.1.1, 2.6.1.9). Catalysed by aspartate aminotransferase: O3I_023645, O3I_034065; histidinol-phosphate aminotransferase: O3I_000975, O3I_011000, O3I_012320, O3I_017180, O3I_023635, O3I_023665, O3I_023875, O3I_041050.
2) 3-(4-Hydroxyphenyl)pyruvate => Homogentisate. 3-(4-Hydroxyphenyl)pyruvate + Oxygen <=> Homogentisate + CO2 (R02521, EC 1.13.11.27). Catalysed by 4-hydroxyphenylpyruvate dioxygenase: O3I_038240.
3) Homogentisate => 4-Maleylacetoacetate. Homogentisate + Oxygen <=> 4-Maleylacetoacetate (R02519, EC 1.13.11.5). Catalysed by homogentisate 1,2-dioxygenase: O3I_039745.
4) 4-Maleylacetoacetate => 4-Fumarylacetoacetate. Reaction R03181. No gene is listed for this step.
5) 4-Fumarylacetoacetate => Acetoacetate + Fumarate. Acetoacetate + Fumarate <=> 4-Fumarylacetoacetate + H2O (R01364, EC 3.7.1.2). Catalysed by fumarylacetoacetase: O3I_039750.

## Further reactions
* 2-Hydroxy-5-carboxymethylmuconate semialdehyde <=> 5-Carboxymethyl-2-hydroxymuconate. 2-Hydroxy-5-carboxymethylmuconate semialdehyde + NAD+ + H2O <=> 5-Carboxymethyl-2-hydroxymuconate + NADH + H+ (R04418, EC 1.2.1.60). Catalysed by 5-carboxymethyl-2-hydroxymuconic-semialdehyde dehydrogenase: O3I_022380.
* Tyramine => 4-Hydroxyphenylacetaldehyde. Tyramine + H2O + Oxygen <=> 4-Hydroxyphenylacetaldehyde + Ammonia + Hydrogen peroxide (R02382, EC 1.4.3.4, 1.4.3.-). Catalysed by monoamine oxidase: O3I_006945, O3I_008150, O3I_008465, O3I_013435, O3I_013440, O3I_021140; tyramine oxidase subunit B: O3I_022345.
* Maleylpyruvate <=> 3-Fumarylpyruvate (R03868, EC 5.2.1.4). Catalysed by maleylpyruvate isomerase: O3I_001005.
* 4-Hydroxyphenylacetate => 3,4-Dihydroxyphenylacetate. 4-Hydroxyphenylacetate + Oxygen + NADH + H+ <=> 3,4-Dihydroxyphenylacetate + NAD+ + H2O (R02698, EC 1.14.14.9). Catalysed by 4-hydroxyphenylacetate 3-monooxygenase: O3I_018985.
* 4-Hydroxyphenylacetaldehyde => 4-Hydroxyphenylethanol. 4-Hydroxyphenylethanol + NAD+ <=> 4-Hydroxyphenylacetaldehyde + NADH + H+ (R04304, EC 1.1.1.90). Catalysed by aryl-alcohol dehydrogenase: O3I_010220.
* L-Tyrosine => 3,4-Dihydroxy-L-phenylalanine. L-Tyrosine + Hydrogen peroxide <=> 3,4-Dihydroxy-L-phenylalanine + H2O (R12611, EC 1.11.2.6). Catalysed by L-tyrosine peroxygenase: O3I_021195.
* 2-Hydroxyhepta-2,4-dienedioate => 2,4-Dihydroxyhept-2-enedioate. 2-Hydroxyhepta-2,4-dienedioate + H2O <=> 2,4-Dihydroxyhept-2-enedioate (R06897, EC 4.2.1.-). Catalysed by 2-oxo-hept-3-ene-1,7-dioate hydratase: O3I_022390.
* 2,4-Dihydroxyhept-2-enedioate => Succinate semialdehyde. Succinate semialdehyde + Pyruvate <=> 2,4-Dihydroxyhept-2-enedioate (R01647, EC 4.1.2.52). Catalysed by 4-hydroxy-2-oxoheptanedioate aldolase: O3I_022395.
* Succinate semialdehyde => Succinate. Succinate semialdehyde + NAD+ + H2O <=> Succinate + NADH + H+ (R00713, EC 1.2.1.16). Catalysed by succinate-semialdehyde dehydrogenase / glutarate-semialdehyde dehydrogenase: gabD2 (O3I_020190), O3I_022535, gabD2 (O3I_026075), gabD2 (O3I_027170), O3I_030440, O3I_037715.
* Succinate semialdehyde => Succinate. Succinate semialdehyde + NADP+ + H2O <=> Succinate + NADPH + H+ (R00714, EC 1.2.1.16, 1.2.1.79). Catalysed by succinate-semialdehyde dehydrogenase / glutarate-semialdehyde dehydrogenase: gabD2, O3I_022535, O3I_030440, O3I_037715.
* 2-Oxohept-3-enedioate => 2,4-Dihydroxyhept-2-enedioate. 2-Oxohept-3-enedioate + H2O <=> 2,4-Dihydroxyhept-2-enedioate (R04132, EC 4.2.1.-). Catalysed by 2-oxo-hept-3-ene-1,7-dioate hydratase: O3I_022390.
* Dopamine => 3,4-Dihydroxyphenylacetaldehyde. Dopamine + H2O + Oxygen <=> 3,4-Dihydroxyphenylacetaldehyde + Ammonia + Hydrogen peroxide (R04300, EC 1.4.3.4, 1.4.3.-). Catalysed by monoamine oxidase: O3I_006945, O3I_008150, O3I_008465, O3I_013435, O3I_013440, O3I_021140; tyramine oxidase subunit B: O3I_022345.
* 3-Methoxytyramine => 3-Methoxy-4-hydroxyphenylacetaldehyde. 3-Methoxytyramine + H2O + Oxygen <=> 3-Methoxy-4-hydroxyphenylacetaldehyde + Hydrogen peroxide + Ammonia (R04890, EC 1.4.3.4). Catalysed by monoamine oxidase: O3I_006945, O3I_008150, O3I_008465, O3I_013435, O3I_013440, O3I_021140.
* L-Noradrenaline => 3,4-Dihydroxymandelaldehyde. L-Noradrenaline + H2O + Oxygen <=> 3,4-Dihydroxymandelaldehyde + Ammonia + Hydrogen peroxide (R02532, EC 1.4.3.4). Catalysed by monoamine oxidase: O3I_006945, O3I_008150, O3I_008465, O3I_013435, O3I_013440, O3I_021140.
* L-Normetanephrine => 3-Methoxy-4-hydroxyphenylglycolaldehyde. L-Normetanephrine + H2O + Oxygen <=> 3-Methoxy-4-hydroxyphenylglycolaldehyde + Ammonia + Hydrogen peroxide (R04893, EC 1.4.3.4). Catalysed by monoamine oxidase: O3I_006945, O3I_008150, O3I_008465, O3I_013435, O3I_013440, O3I_021140.
* L-Adrenaline => 3,4-Dihydroxymandelaldehyde. L-Adrenaline + H2O + Oxygen <=> 3,4-Dihydroxymandelaldehyde + Methylamine + Hydrogen peroxide (R02919, EC 1.4.3.4). Catalysed by monoamine oxidase: O3I_006945, O3I_008150, O3I_008465, O3I_013435, O3I_013440, O3I_021140.
* L-Metanephrine => 3-Methoxy-4-hydroxyphenylglycolaldehyde. L-Metanephrine + H2O + Oxygen <=> 3-Methoxy-4-hydroxyphenylglycolaldehyde + Hydrogen peroxide + Methylamine (R04894, EC 1.4.3.4). Catalysed by monoamine oxidase: O3I_006945, O3I_008150, O3I_008465, O3I_013435, O3I_013440, O3I_021140.
* 3-Hydroxyphenylacetate => 3,4-Dihydroxyphenylacetate. 3-Hydroxyphenylacetate + Oxygen + NADH + H+ <=> 3,4-Dihydroxyphenylacetate + NAD+ + H2O (R03299, EC 1.14.14.9). Catalysed by 4-hydroxyphenylacetate 3-monooxygenase: O3I_018985.
* 3,4-Dihydroxyphenylethyleneglycol <=> 3,4-Dihydroxymandelaldehyde. 3,4-Dihydroxyphenylethyleneglycol + NAD+ <=> 3,4-Dihydroxymandelaldehyde + NADH + H+ (R04880, EC 1.1.1.1). Catalysed by S-(hydroxymethyl)glutathione dehydrogenase / alcohol dehydrogenase: O3I_010385; alcohol dehydrogenase, propanol-preferring: O3I_017640, O3I_021240, O3I_034330.

## Other genes on the map
* O3I_022645: L-amino-acid oxidase [K29126; EC 1.4.3.11]

Name of this pathway: Tyrosine metabolism - Nocardia brasiliensis
KEGG pathway nbr00350
Class: Metabolism > Amino acid metabolism
